DTDP-L-rhamnose biosynthesis in Salmonella enterica subsp. arizonae

Class: Carbohydrate biosynthesis. Proteins placed by automatic annotation (unreviewed entries).

Member: dTDP-4-dehydrorhamnose 3,5-epimerase (EC 5.1.3.13). Genes: rfbC (NCTC7307_02123, A0A2X4TKN7)
  dTDP-4-dehydro-6-deoxy-alpha-D-glucose = dTDP-4-dehydro-beta-L-rhamnose [RHEA:16969]
Member: dTDP-4-dehydrorhamnose reductase (EC 1.1.1.133). Genes: qnlA (B8R3G3), rfbD (NCTC7307_02121, A0A2X4W8S7)
  dTDP-beta-L-rhamnose + NADP(+) = dTDP-4-dehydro-beta-L-rhamnose + NADPH + H(+) [RHEA:21796]
